Organism: Rhodamnia argentea. Proteins placed by automatic annotation (unreviewed entries).

Member: phosphoenolpyruvate carboxykinase (ATP) (EC 4.1.1.49). Genes: LOC115739384 (A0A8B8P0D1)
  oxaloacetate + ATP = phosphoenolpyruvate + ADP + CO2 [RHEA:18617]

Pathway: gluconeogenesis (carbohydrate biosynthesis) in Rhodamnia argentea.
